Tetrahydrofolylpolyglutamate biosynthesis in Syncephalis pseudoplumigaleata

Class: Cofactor biosynthesis. Proteins placed by automatic annotation (unreviewed entries).

Member: dihydrofolate synthase (EC 6.3.2.12). Genes: SYNPS1DRAFT_12371 (A0A4P9Z4X2)
  7,8-dihydropteroate + L-glutamate + ATP = 7,8-dihydrofolate + ADP + phosphate + H(+) [RHEA:23584]
Other members. Genes: SYNPS1DRAFT_31865 (A0A4P9YTP0)
